Organism: Gimesia maris CA11, genome GCF_007747015.1 (Planctomycetota); 6 of 9 orthologous groups of one pathway present.

- SecA, Preprotein translocase subunit SecA (COG0653): CA11_RS09825 (WP_002649026.1, 1182 aa), CA11_RS20630 (WP_154900669.1, 646 aa), CA11_RS27370 (WP_154901497.1, 652 aa)
- SecE, Preprotein translocase subunit SecE (COG0690): CA11_RS26660 (WP_002647430.1, 143 aa)
- SecY, Preprotein translocase subunit SecY (COG0201): CA11_RS26510 (WP_002649732.1, 454 aa)
- Srp, Signal recognition particle GTPase Srp/Ffh (COG0541): CA11_RS15005 (WP_154899376.1, 492 aa)
- FtsY, Signal recognition particle GTPase FtsY (COG0552): CA11_RS16405 (WP_154899769.1, 315 aa)
- YidC, Membrane protein insertase Oxa1/YidC/SpoIIIJ (COG0706): CA11_RS13070 (WP_154898861.1, 707 aa)
Not found in this genome: SecB (COG1952), SecG (COG1314), Oxa1 (COG1422)

Pathway or system: Sec pathway.
